A KEGG organism pathway
Organism: Tolypothrix sp. PCC 7910 (Prokaryotes > Bacteria > Cyanobacteriota > Tolypothrix)
The steps and any description are KEGG's general ones. This genome's genes are matched to them by orthology.

Reaction sequence 1
(1) D-Fructose 6-phosphate <=> D-Mannose 6-phosphate. D-Mannose 6-phosphate <=> D-Fructose 6-phosphate (R00772, EC 5.3.1.8). Catalysed by mannose-6-phosphate isomerase: HCG51_11700, HCG51_30985.
(2) D-Mannose 6-phosphate <=> D-Mannose 1-phosphate (R01818, EC 5.4.2.8). Catalysed by mannose-1-phosphate guanylyltransferase / phosphomannomutase: HCG51_08965.
(3) D-Mannose 1-phosphate => GDP-mannose. GTP + D-Mannose 1-phosphate <=> Diphosphate + GDP-mannose (R00885, EC 2.7.7.13). Catalysed by mannose-1-phosphate guanylyltransferase: HCG51_30340; mannose-1-phosphate guanylyltransferase / phosphomannomutase: HCG51_08965.

Reaction sequence 2
(1) GDP-mannose => GDP-4-dehydro-6-deoxy-D-mannose. GDP-mannose <=> GDP-4-dehydro-6-deoxy-D-mannose + H2O (R00888, EC 4.2.1.47). Catalysed by GDPmannose 4,6-dehydratase: gmd (HCG51_06970), HCG51_15565.
(2) GDP-4-dehydro-6-deoxy-D-mannose => GDP-L-fucose. GDP-L-fucose + NADP+ <=> GDP-4-dehydro-6-deoxy-D-mannose + NADPH + H+ (R05692, EC 1.1.1.271). Catalysed by GDP-L-fucose synthase: HCG51_06975.

Further reactions
* D-Fructose => D-Fructose 6-phosphate. ATP + D-Fructose <=> ADP + D-Fructose 6-phosphate (R00760, EC 2.7.1.4). Catalysed by fructokinase: HCG51_25780.
* D-Fructose 6-phosphate => D-Fructose 1,6-bisphosphate. ATP + D-Fructose 6-phosphate <=> ADP + D-Fructose 1,6-bisphosphate (R00756, EC 2.7.1.11). Catalysed by ATP-dependent phosphofructokinase / diphosphate-dependent phosphofructokinase: HCG51_26620, HCG51_27110.
* D-Fructose 1,6-bisphosphate => D-Fructose 6-phosphate. D-Fructose 1,6-bisphosphate + H2O <=> D-Fructose 6-phosphate + Orthophosphate (R00762, EC 3.1.3.11). Catalysed by fructose-1,6-bisphosphatase I: fbp (HCG51_18335); fructose-1,6-bisphosphatase II / sedoheptulose-1,7-bisphosphatase: glpX (HCG51_18385).
* D-Fructose 6-phosphate <=> D-Fructose 1,6-bisphosphate. Diphosphate + D-Fructose 6-phosphate <=> Orthophosphate + D-Fructose 1,6-bisphosphate (R00764, EC 2.7.1.90). Catalysed by ATP-dependent phosphofructokinase / diphosphate-dependent phosphofructokinase: HCG51_26620, HCG51_27110.
* D-Fructose 1,6-bisphosphate <=> D-Glyceraldehyde 3-phosphate. D-Fructose 1,6-bisphosphate <=> Glycerone phosphate + D-Glyceraldehyde 3-phosphate (R01068, EC 4.1.2.13). Catalysed by fructose-bisphosphate aldolase, class II: fba (HCG51_07210); fructose-bisphosphate aldolase, class I: HCG51_32630.
* D-Glyceraldehyde 3-phosphate <=> Glycerone phosphate (R01015, EC 5.3.1.1). Catalysed by triosephosphate isomerase (TIM): HCG51_24135.
* D-Fructose 1-phosphate <=> Glycerone phosphate + D-Glyceraldehyde (R02568, EC 4.1.2.13). Catalysed by fructose-bisphosphate aldolase, class II: fba; fructose-bisphosphate aldolase, class I: HCG51_32630.
* D-Mannose => D-Mannose 6-phosphate. Protein N(pi)-phospho-L-histidine + D-Mannose <=> Protein histidine + D-Mannose 6-phosphate (R02630, EC 2.7.1.191). Catalysed by mannose PTS system EIIA component: HCG51_34240.
* D-Sorbitol <=> D-Fructose. D-Sorbitol + NAD+ <=> D-Fructose + NADH + H+ (R00875, EC 1.1.1.14). Catalysed by L-iditol 2-dehydrogenase: HCG51_12180, HCG51_13340.

Name of this pathway: Fructose and mannose metabolism - Tolypothrix sp. PCC 7910
KEGG pathway toq00051
Class: Metabolism > Carbohydrate metabolism

Modules complete in this genome
* GDP-L-Fuc biosynthesis, GDP-Man => GDP-L-Fuc (M01016)
* GDP-Man biosynthesis, Fru-6P => GDP-Man (M01000)
